Organism: Eucalyptus grandis
Source: MapMan bin assignment (MapMan 3, Phytozome 201)

Genes assigned to this bin (1):
- fa 18:0

MapMan bin: lipid metabolism
Identifier: 11.1003
Parent bin: lipid metabolism
